Organism: Amycolatopsis methanolica 239. Proteins placed by automatic annotation (unreviewed entries).

Sub-pathway: betaine aldehyde from choline (cytochrome c reductase route)
Step 1 of 1: choline dehydrogenase (EC 1.1.99.1). Genes: betA (AMETH_4499, A0A076N0J4)
  choline + A = betaine aldehyde + AH2 [RHEA:17433]

Pathway: betaine biosynthesis via choline pathway (amine and polyamine biosynthesis) in Amycolatopsis methanolica 239.
